NAD biosynthesis in Terribacillus goriensis MP602

Genome GCF_000725365.1 (Bacilli); 4 of 9 orthologous groups present.

- PncB, Nicotinate phosphoribosyltransferase (COG1488; EC 6.3.4.21): GZ22_RS00475 (WP_038557661.1, 489 aa), GZ22_RS03630 (WP_038558776.1, 486 aa)
  5-phospho-alpha-D-ribose 1-diphosphate + nicotinate + ATP + H2O = nicotinate beta-D-ribonucleotide + ADP + phosphate + diphosphate
- NadD, Nicotinate mononucleotide adenylyltransferase (COG1057; EC 2.7.7.18): GZ22_RS03635 (WP_038558779.1, 205 aa), GZ22_RS09205 (WP_038561493.1, 189 aa)
  nicotinate beta-D-ribonucleotide + ATP + H(+) = deamido-NAD(+) + diphosphate
- NadE, NAD+ synthase (COG0171; EC 6.3.1.5): GZ22_RS00985 (WP_038557824.1, 274 aa)
  deamido-NAD(+) + NH4(+) + ATP = AMP + diphosphate + NAD(+) + H(+)
- PncC, Nicotinamide mononucleotide deamidase (COG1546; EC 3.5.1.42): GZ22_RS06920 (WP_038560391.1, 415 aa)
  beta-nicotinamide D-ribonucleotide + H2O = nicotinate beta-D-ribonucleotide + NH4(+)
Not found in this genome: NadB (COG0029), NadA (COG0379), NadC (COG0157), NadR (COG1056), NadR3 (COG3172)
